# Protein modification > phosphorylation > protein aspartate phosphatase superfamily > FCP phosphatase families > subcluster H/CPL3-4 phosphatase

Organism: Schrenkiella parvula
Source: MapMan bin assignment (PLAZA 5.0)

Genes assigned to this bin (6):
- Sp3g17640
- Sp4g15880
- Sp6g08480
- Sp6g11720
- Sp6g16160
- Sp6g19670

Identifier: 18.4.26.1.6
Parent bin: Protein modification > phosphorylation > protein aspartate phosphatase superfamily > FCP phosphatase families
